DNA replication in Malassezia sympodialis ATCC 42132

Class: Genetic information processing. Proteins placed by automatic annotation (unreviewed entries).

Member: ribonucleoside-diphosphate reductase (EC 1.17.4.1). Genes: RNR1 (MSYG_4265, A0A1M8ABV6)
  a 2'-deoxyribonucleoside 5'-diphosphate + [thioredoxin]-disulfide + H2O = a ribonucleoside 5'-diphosphate + [thioredoxin]-dithiol [RHEA:23252]
